Organism: Agrococcus sediminis. Proteins placed by automatic annotation (unreviewed entries).

Sub-pathway: dUMP from dCTP
Step 1 of 1: dCTP deaminase (dUMP-forming) (EC 3.5.4.30). Genes: dcd (FQ330_02175, A0A5M8QJN0)
  dCTP + 2 H2O = dUMP + NH4(+) + diphosphate [RHEA:19205]

Sub-pathway: dUMP from dCTP (dUTP route)
Step 2 of 2: dUTP diphosphatase (EC 3.6.1.23). Genes: dut (FQ330_06945, A0A5M8QFW1)
  dUTP + H2O = dUMP + diphosphate + H(+) [RHEA:10248]

Pathway: dUMP biosynthesis (pyrimidine metabolism) in Agrococcus sediminis.
